Protein homeostasis > ubiquitin-proteasome system > ubiquitin-fold protein deconjugation > ubiquitin deconjugation > UBP deubiquitinase activities > deubiquitinase (UBP3-4)
Ceratophyllum demersum, MapMan bin assignment (PLAZA 5.0)

Identifier: 19.2.3.1.1.2
Parent bin: Protein homeostasis > ubiquitin-proteasome system > ubiquitin-fold protein deconjugation > ubiquitin deconjugation > UBP deubiquitinase activities

Genes assigned to this bin (3):
- CDE10G0650
- CDE06G2595
- CDE10G0652
